AGORA2 Corynebacterium pseudogenitalium ATCC 33035: Methionine and cysteine metabolism
Organism: Corynebacterium pseudogenitalium ATCC 33035
18 reactions and 15 genes.

1. Methyltransferase (5MTHCYST), EC 2.1.1.-
   5 Methyltetrahydropteroyltri L glutamate + S-Adenosyl-L-homocysteine + H+ ⇌ S-Adenosyl-L-methionine + Tetrahydropteroyltri L glutamate  (cytosol)
   Genes: HMPREF0305_RS11995

2. S-adenosylhomocysteine nucleosidase reversible (AHCYSNS_r), EC 3.2.2.9
   S-Adenosyl-L-homocysteine + H2O ⇌ Adenine + S-Ribosyl-L-homocysteine  (cytosol)
   Genes: HMPREF0305_RS09885 and HMPREF0305_RS09885

3. S-ribosylhomocysteine cleavage enzyme (RHCCE), EC 4.4.1.21
   S-Ribosyl-L-homocysteine → 4,5-dihydroxy-2,3-pentanedione + L-homocysteine  (cytosol)
   Genes: HMPREF0305_RS02075

4. O-Acetyl-L-homoserine acetate-lyase (AHSERL3), EC 2.5.1.49
   O-Acetyl-L-homoserine + Reduced thioredoxin + thiosulfate(2-) ⇌ Acetate + H+ + L-homocysteine + Sulfite + Oxidized thioredoxin  (cytosol)
   Genes: HMPREF0305_RS00985

5. cysteine synthase (Thiosulfate) (CYSS3r), EC 2.5.1.47
   O-Acetyl-L-serine + Reduced thioredoxin + thiosulfate(2-) ⇌ Acetate + L-cysteine + H+ + Sulfite + Oxidized thioredoxin  (cytosol)
   Genes: HMPREF0305_RS10915 or HMPREF0305_RS01710

6. Cysteine Desulfhydrase (CYSDS), EC 4.4.1.1
   L-cysteine + H2O → Hydrogen sulfide + Ammonium + Pyruvate  (cytosol)
   Genes: HMPREF0305_RS05610

7. O-acetylhomoserine (thiol)-lyase (AHSERL2), EC 2.5.1.49
   O-Acetyl-L-homoserine + Hydrogen sulfide → Acetate + H+ + L-homocysteine  (cytosol)
   Genes: HMPREF0305_RS00985

8. 5 methyltetrahydropteroyltriglutamate homocysteine S methyltransferase (MTHPTGHM), EC 2.1.1.14
   5 Methyltetrahydropteroyltri L glutamate + L-homocysteine → L-methionine + Tetrahydropteroyltri L glutamate  (cytosol)
   Genes: HMPREF0305_RS11995

9. Methionine Adenosyltransferase (METAT), EC 2.5.1.6
   ATP + H2O + L-methionine → S-Adenosyl-L-methionine + phosphate + Diphosphate  (cytosol)
   Genes: HMPREF0305_RS08060

10. L-methionine-S-oxide reductase, reversible (METSOXR1r), EC 1.8.4.13, 1.8.4.14
   L-Methionine Sulfoxide + Reduced thioredoxin ⇌ H2O + L-methionine + Oxidized thioredoxin  (cytosol)
   Genes: HMPREF0305_RS09455

11. cysteine synthase (CYSS), EC 2.5.1.47
   O-Acetyl-L-serine + Hydrogen sulfide → Acetate + L-cysteine + H+  (cytosol)
   Genes: HMPREF0305_RS10915 or HMPREF0305_RS01710

12. O-succinylhomoserine lyase (H2S), irreversible (SHSL2), EC 4.2.99.9
   Hydrogen sulfide + O-Succinyl-L-homoserine → H+ + L-homocysteine + Succinate  (cytosol)
   Genes: HMPREF0305_RS00985

13. Cystathionine G-Lyase (CYSTGL), EC 4.4.1.1
   L-cystathionine + H2O → 2-Oxobutanoate + L-cysteine + Ammonium  (cytosol)
   Genes: HMPREF0305_RS05610

14. cystathionine b-lyase (CYSTL), EC 4.4.1.8
   L-cystathionine + H2O → L-homocysteine + Ammonium + Pyruvate  (cytosol)
   Genes: HMPREF0305_RS06075

15. homoserine O-trans-acetylase (HSERTA), EC 2.3.1.31
   Acetyl-CoA + L-homoserine ⇌ O-Acetyl-L-homoserine + CoA  (cytosol)
   Genes: HMPREF0305_RS00990

16. RE3009C
   Phosphoadenosine phosphosulfate + Reduced thioredoxin → 2 H+ + adenosine 3,5-bismonophosphate(4-) + Sulfite + Oxidized thioredoxin  (cytosol)
   Genes: HMPREF0305_RS09830 and HMPREF0305_RS09830

17. Serine acetyltransferase (EC 2.3.1.30) (SERATi)
   Acetyl-CoA + L-serine → O-Acetyl-L-serine + CoA  (cytosol)
   Genes: HMPREF0305_RS10910

18. L-Serine Ammonia-Lyase Ec:4.3.1.17 (r0060)
   L-serine → Ammonium + Pyruvate  (cytosol)
   Genes: (HMPREF0305_RS08230 or HMPREF0305_RS08605) and (HMPREF0305_RS08230 or HMPREF0305_RS08605)

Genes: HMPREF0305_RS11995, HMPREF0305_RS09885, HMPREF0305_RS00985, HMPREF0305_RS05610, HMPREF0305_RS10915, HMPREF0305_RS01710, HMPREF0305_RS06075, HMPREF0305_RS00990, HMPREF0305_RS08060, HMPREF0305_RS09455, HMPREF0305_RS09830, HMPREF0305_RS02075, HMPREF0305_RS10910, HMPREF0305_RS08230, HMPREF0305_RS08605